Arginine biosynthesis - Onychostruthus taczanowskii (white-rumped snowfinch)
KEGG pathway otc00220
Organism: Onychostruthus taczanowskii (white-rumped snowfinch) (Eukaryotes > Animals > Birds > Passeriformes)
Genes are placed on KEGG's reference pathway by orthology. The organism may not use every step.
Class: Metabolism > Amino acid metabolism

[Urea cycle (module M00029, complete in this genome)]
1) Ammonia => Carbamoyl phosphate. 2 ATP + Ammonia + CO2 + H2O <=> 2 ADP + Orthophosphate + Carbamoyl phosphate (R00149, EC 6.3.4.16). Catalysed by carbamoyl-phosphate synthase (ammonia): CPS1 (121339687).
2) Carbamoyl phosphate + L-Ornithine => L-Citrulline. Carbamoyl phosphate + L-Ornithine <=> Orthophosphate + L-Citrulline (R01398, EC 2.1.3.3). Catalysed by ornithine carbamoyltransferase: OTC (121333411).
3) L-Citrulline + L-Aspartate => N-(L-Arginino)succinate. ATP + L-Citrulline + L-Aspartate <=> AMP + Diphosphate + N-(L-Arginino)succinate (R01954, EC 6.3.4.5). Catalysed by argininosuccinate synthase: ASS1 (121336946).
4) N-(L-Arginino)succinate => L-Arginine + Fumarate. N-(L-Arginino)succinate <=> Fumarate + L-Arginine (R01086, EC 4.3.2.1). Catalysed by argininosuccinate lyase: ASL (121345841).
5) L-Arginine => L-Ornithine + Urea. L-Arginine + H2O <=> L-Ornithine + Urea (R00551, EC 3.5.3.1). Catalysed by arginase: ARG2 (121333292).

[Ornithine-ammonia cycle (module M00978, partly present)]
1) Ammonia => L-Glutamine. ATP + L-Glutamate + Ammonia <=> ADP + Orthophosphate + L-Glutamine (R00253, EC 6.3.1.2). Catalysed by glutamine synthetase: 121337125, GLUL (121344233).
2) L-Glutamine => Carbamoyl phosphate. 2 ATP + L-Glutamine + HCO3- + H2O <=> 2 ADP + Orthophosphate + L-Glutamate + Carbamoyl phosphate (R00575, EC 6.3.5.5). Catalysed by carbamoyl-phosphate synthase / aspartate carbamoyltransferase / dihydroorotase: CAD (121336253).
3) Carbamoyl phosphate => L-Citrulline. Reaction R01398 (OTC), as in step 2 of module M00029.
4) L-Citrulline => N-(L-Arginino)succinate. Reaction R01954 (ASS1), as in step 3 of module M00029.
5) N-(L-Arginino)succinate => L-Arginine. Reaction R01086 (ASL), as in step 4 of module M00029.
6) L-Arginine => CO2 + Ammonia. Reaction R13308. No gene is listed for this step.

[Further reactions]
N-Acetylornithine => L-Ornithine. N-Acetylornithine + H2O <=> Acetate + L-Ornithine (R00669, EC 3.5.1.14). Catalysed by aminoacylase: 121347401.
L-Glutamate <=> Ammonia. L-Glutamate + NAD+ + H2O <=> 2-Oxoglutarate + Ammonia + NADH + H+ (R00243, EC 1.4.1.3). Catalysed by glutamate dehydrogenase (NAD(P)+): GLUD1 (121336210).
L-Glutamate <=> Ammonia. L-Glutamate + NADP+ + H2O <=> 2-Oxoglutarate + Ammonia + NADPH + H+ (R00248, EC 1.4.1.3). Catalysed by glutamate dehydrogenase (NAD(P)+): GLUD1.
L-Arginine <=> L-Citrulline. 2 L-Arginine + 4 Oxygen + 3 NADPH + 3 H+ <=> 2 Nitric oxide + 2 L-Citrulline + 3 NADP+ + 4 H2O (R00557, EC 1.14.13.39). Catalysed by nitric-oxide synthase, brain: NOS1 (121344475); nitric-oxide synthase, inducible: NOS2 (121347051); nitric-oxide synthase, endothelial: NOS3 (121334878).
L-Glutamine => Ammonia. L-Glutamine + H2O <=> L-Glutamate + Ammonia (R00256, EC 3.5.1.2, 6.3.5.5). Catalysed by glutaminase: GLS (121335538); carbamoyl-phosphate synthase / aspartate carbamoyltransferase / dihydroorotase: CAD.
2-Oxoglutarate => L-Glutamate. L-Alanine + 2-Oxoglutarate <=> Pyruvate + L-Glutamate (R00258, EC 2.6.1.2). Catalysed by alanine transaminase: GPT2 (121334049), 121341203.
2-Oxoglutarate => L-Glutamate. L-Aspartate + 2-Oxoglutarate <=> Oxaloacetate + L-Glutamate (R00355, EC 2.6.1.1). Catalysed by aspartate aminotransferase, cytoplasmic: GOT1 (121341867); aspartate aminotransferase, mitochondrial: GOT2 (121333875).

[Modules complete in this genome]
Urea cycle (M00029)
Arginine biosynthesis, ornithine => arginine (M00844)
